Organism: Staphylococcus pseudintermedius. Proteins placed by automatic annotation (unreviewed entries).

Sub-pathway: UDP from UMP (UMPK route)
Step 1 of 1: UMP kinase (EC 2.7.4.22). Genes: pyrH (EGV54_04530, A0A166SFH2)
  UMP + ATP = UDP + ADP [RHEA:24400]

Sub-pathway: CTP from UDP
Step 2 of 2: CTP synthase (glutamine hydrolyzing) (EC 6.3.4.2). Genes: pyrG (EGV54_09650, A0A166N6Q9)
  UTP + L-glutamine + ATP + H2O = CTP + L-glutamate + ADP + phosphate + 2 H(+) [RHEA:26426]
  L-glutamine + H2O = L-glutamate + NH4(+) [RHEA:15889]
  UTP + NH4(+) + ATP = CTP + ADP + phosphate + 2 H(+) [RHEA:16597]

Pathway: CTP biosynthesis via de novo pathway (pyrimidine metabolism) in Staphylococcus pseudintermedius.
